Pathway: Pentose phosphate pathway - Corynebacterium kroppenstedtii
KEGG pathway ckp00030
Organism: Corynebacterium kroppenstedtii (Prokaryotes > Bacteria > Actinomycetota > Corynebacterium)
The steps and any description are KEGG's general ones. This genome's genes are matched to them by orthology.
Class: Metabolism > Carbohydrate metabolism

The pentose phosphate pathway is a process of glucose turnover that produces NADPH as reducing equivalents and pentoses as essential parts of nucleotides. There are two different phases in the pathway. One is irreversible oxidative phase in which glucose-6P is converted to ribulose-5P by oxidative decarboxylation, and NADPH is generated. The other is reversible non-oxidative phase in which phosphorylated sugars are interconverted to generate xylulose-5P, ribulose-5P, and ribose-5P. Phosphoribosyl pyrophosphate (PRPP) formed from ribose-5P is an activated compound used in the biosynthesis of histidine and purine/pyrimidine nucleotides. This pathway map also shows the Entner-Doudoroff pathway where 6-P-gluconate is dehydrated and then cleaved into pyruvate and glyceraldehyde-3P.

[Pentose phosphate pathway (Pentose phosphate cycle) (module M00004, complete in this genome)]
(1) beta-D-Glucose 6-phosphate => D-Glucono-1,5-lactone 6-phosphate. beta-D-Glucose 6-phosphate + NADP+ <=> D-Glucono-1,5-lactone 6-phosphate + NADPH + H+ (R02736, EC 1.1.1.363, 1.1.1.49). Catalysed by glucose-6-phosphate 1-dehydrogenase: zwf (ckrop_0961). Alternatively: beta-D-Glucose 6-phosphate + NAD+ <=> D-Glucono-1,5-lactone 6-phosphate + NADH + H+ (R10907, EC 1.1.1.363). Catalysed by glucose-6-phosphate 1-dehydrogenase: zwf.
(2) D-Glucono-1,5-lactone 6-phosphate => 6-Phospho-D-gluconate. D-Glucono-1,5-lactone 6-phosphate + H2O <=> 6-Phospho-D-gluconate (R02035, EC 3.1.1.31). Catalysed by 6-phosphogluconolactonase: pgl (ckrop_0963).
(3) 6-Phospho-D-gluconate => D-Ribulose 5-phosphate. 6-Phospho-D-gluconate + NADP+ <=> D-Ribulose 5-phosphate + CO2 + NADPH + H+ (R01528, EC 1.1.1.44). Catalysed by 6-phosphogluconate dehydrogenase: gnd (ckrop_0877). Alternatively: 6-Phospho-D-gluconate + NAD+ <=> D-Ribulose 5-phosphate + CO2 + NADH + H+ (R10221, EC 1.1.1.343). Catalysed by 6-phosphogluconate dehydrogenase: gnd.
(4) D-Ribulose 5-phosphate <=> D-Xylulose 5-phosphate (R01529, EC 5.1.3.1). Catalysed by ribulose-phosphate 3-epimerase: rpe (ckrop_0979).
(5) From the product of step 3: D-Ribulose 5-phosphate <=> D-Ribose 5-phosphate. D-Ribose 5-phosphate <=> D-Ribulose 5-phosphate (R01056, EC 5.3.1.6). Catalysed by ribose 5-phosphate isomerase B: rpi (ckrop_1376).
(6) D-Ribose 5-phosphate + D-Xylulose 5-phosphate <=> Sedoheptulose 7-phosphate + D-Glyceraldehyde 3-phosphate. Sedoheptulose 7-phosphate + D-Glyceraldehyde 3-phosphate <=> D-Ribose 5-phosphate + D-Xylulose 5-phosphate (R01641, EC 2.2.1.1). Catalysed by transketolase: tkt (ckrop_0959).
(7) Sedoheptulose 7-phosphate + D-Glyceraldehyde 3-phosphate <=> D-Erythrose 4-phosphate + D-Fructose 6-phosphate (R08575, EC 2.2.1.2). Catalysed by transaldolase: tal (ckrop_0960).
(8) D-Erythrose 4-phosphate + D-Xylulose 5-phosphate <=> D-Fructose 6-phosphate + D-Glyceraldehyde 3-phosphate. D-Fructose 6-phosphate + D-Glyceraldehyde 3-phosphate <=> D-Erythrose 4-phosphate + D-Xylulose 5-phosphate (R01067, EC 2.2.1.1). Catalysed by transketolase: tkt.
(9) D-Fructose 6-phosphate <=> alpha-D-Glucose 6-phosphate. alpha-D-Glucose 6-phosphate <=> D-Fructose 6-phosphate (R13199, EC 5.3.1.9). Catalysed by glucose-6-phosphate isomerase: pgi (ckrop_0469).
(10) alpha-D-Glucose 6-phosphate <=> beta-D-Glucose 6-phosphate (R02739, EC 5.3.1.9). Catalysed by glucose-6-phosphate isomerase: pgi.

[Further reactions]
  D-Fructose 6-phosphate => D-Fructose 1,6-bisphosphate. ATP + D-Fructose 6-phosphate <=> ADP + D-Fructose 1,6-bisphosphate (R00756, EC 2.7.1.11). Catalysed by 6-phosphofructokinase 1: pfkA (ckrop_1249).
  D-Fructose 1,6-bisphosphate <=> D-Glyceraldehyde 3-phosphate. D-Fructose 1,6-bisphosphate <=> Glycerone phosphate + D-Glyceraldehyde 3-phosphate (R01068, EC 4.1.2.13). Catalysed by fructose-bisphosphate aldolase, class I: fda (ckrop_0778).
  D-Ribose 5-phosphate <=> 5-Phospho-alpha-D-ribose 1-diphosphate. ATP + D-Ribose 5-phosphate <=> AMP + 5-Phospho-alpha-D-ribose 1-diphosphate (R01049, EC 2.7.6.1). Catalysed by ribose-phosphate pyrophosphokinase: prsA (ckrop_0545).
  D-Fructose 6-phosphate <=> D-Fructose 1,6-bisphosphate. Diphosphate + D-Fructose 6-phosphate <=> Orthophosphate + D-Fructose 1,6-bisphosphate (R00764, EC 2.7.1.90). Catalysed by ATP-dependent phosphofructokinase / diphosphate-dependent phosphofructokinase: pfkA.
  D-Fructose 1,6-bisphosphate => D-Fructose 6-phosphate. D-Fructose 1,6-bisphosphate + H2O <=> D-Fructose 6-phosphate + Orthophosphate (R00762, EC 3.1.3.11). Catalysed by fructose-1,6-bisphosphatase II: pfkB (ckrop_0579).
  alpha-D-Glucose 6-phosphate <=> beta-D-Fructose 6-phosphate (R02740, EC 5.3.1.9). Catalysed by glucose-6-phosphate isomerase: pgi.
  D-Gluconic acid => 6-Phospho-D-gluconate. ATP + D-Gluconic acid <=> ADP + 6-Phospho-D-gluconate (R01737, EC 2.7.1.12). Catalysed by gluconokinase: gntK (ckrop_0168).
  D-Ribose <=> D-Ribose 5-phosphate. ATP + D-Ribose <=> ADP + D-Ribose 5-phosphate (R01051, EC 2.7.1.15). Catalysed by ribokinase: rbsK (ckrop_1856).
  alpha-D-Ribose 1-phosphate <=> D-Ribose 5-phosphate (R01057, EC 5.4.2.2). Catalysed by phosphoglucomutase: pgm (ckrop_1426).
  Deoxyribose <=> 2-Deoxy-D-ribose 5-phosphate. 2-Deoxy-D-ribose 5-phosphate + ADP <=> Deoxyribose + ATP (R02750, EC 2.7.1.15). Catalysed by ribokinase: rbsK.

[Compounds on the reference map, across all species]
Pyruvate; D-Glucose; D-Ribose 5-phosphate; D-Glyceraldehyde 3-phosphate; 5-Phospho-alpha-D-ribose 1-diphosphate; D-Ribose; D-Glucono-1,5-lactone; D-Ribulose 5-phosphate; 2-Dehydro-3-deoxy-D-gluconate; beta-D-Glucose; D-Xylulose 5-phosphate; D-Gluconic acid; D-Glycerate; D-Erythrose 4-phosphate; 6-Phospho-D-gluconate; D-Glyceraldehyde; alpha-D-Ribose 1-phosphate; 2-Phospho-D-glycerate; alpha-D-Glucose 6-phosphate; 2-Deoxy-D-ribose 1-phosphate; 2-Deoxy-D-ribose 5-phosphate; D-Ribose 1,5-bisphosphate; beta-D-Glucose 6-phosphate; 6-Phospho-2-dehydro-D-gluconate; D-Glucono-1,5-lactone 6-phosphate; Deoxyribose; 2-Amino-2-deoxy-D-gluconate; 2-Dehydro-3-deoxy-6-phospho-D-gluconate; beta-D-Fructose 6-phosphate; beta-D-Fructose 1,6-bisphosphate; Sedoheptulose 7-phosphate; D-arabino-Hex-3-ulose 6-phosphate; 2-Keto-D-gluconic acid

[Modules complete in this genome]
  Pentose phosphate pathway (Pentose phosphate cycle) (M00004)
  PRPP biosynthesis, ribose-5P => PRPP (M00005)
  Pentose phosphate pathway, oxidative phase, glucose-6P => ribulose-5P (M00006)
  Pentose phosphate pathway, non-oxidative phase, fructose-6P => ribose-5P (M00007)
